CDP-diacylglycerol biosynthesis in Faecalibacillus faecis

Class: Phospholipid metabolism. Proteins placed by automatic annotation (unreviewed entries).

Sub-pathway: CDP-diacylglycerol from sn-glycerol 3-phosphate
Step 3 of 3: phosphatidate cytidylyltransferase (EC 2.7.7.41). Genes: C7U55_02290 (A0A2T3G274)
  a 1,2-diacyl-sn-glycero-3-phosphate + CTP + H(+) = a CDP-1,2-diacyl-sn-glycerol + diphosphate [RHEA:16229]
